polyol pathway
Sus scrofa, Rat Genome Database Pathway Ontology annotations

The polyol pathway is triggered by excess glucose which is reduced to sorbitol in the first step which requires NADPH as a cofactor. Sorbitol is eventually converted to fructose. Sorbitol, which is membrane impermeable and metabolites of fructose which can lead to the production of AGEs (advance glycation endproduct), along with other pathways affected by a hyperglycemic state are thought to be associated with the pathophysiology of diabetic retinopathy. The intermediate sorbitol in the pathway is a sugar alcohol; sugar alcohols are a class of polyols - alcohol molecules with multiple hydroxyl groups.

Identifier: PW:0001520
Parent terms: is a carbohydrate metabolic pathway; is a glucose reduction pathway
Evidence codes: ISO sequence orthology

Genes annotated directly (1):
- AKR1B1 (aldo-keto reductase family 1 member B): ISO PMID:11370705
